One subsystem of Gut microbiome atlas model msp_0636, a genome-scale metabolic model of Alistipes [Bacteroidales] bacterium 55 9 (metagenomic species pangenome msp_0636): 3 reactions.
The model file names no subsystems; reactions are grouped by the subsystem or pathway that their identifiers have in BiGG, VMH, KEGG or MetaCyc, so a group may be only a fragment of its pathway.

1. ATP:sulfate adenylyltransferase, EC 2.7.7.4
   ATP + Selenate <-> PPi + Adenylylselenate  (cytosol)

2. Selenocystathionine L-homocysteine-lyase (deaminating), EC 4.4.1.8
   H2O + Selenocystathionine -> NH3 + Pyruvate + Selenohomocysteine  (cytosol)

3. Hydrogen selenide:NADP+ oxidoreductase, EC 1.8.1.-
   3 NADPH + 3 H+ + Selenite -> 3 H2O + 3 NADP + Selenide  (cytosol)

Subsystem: Selenocompound metabolism